Organism: Miniphocaeibacter halophilus AMB 01, genome GCF_016458825.1 (Tissierellia); 6 of 10 orthologous groups of one pathway present.

- ThrA, Homoserine dehydrogenase (COG0460; EC 1.1.1.3): JFY71_RS07750 (WP_243660237.1, 404 aa)
  (1) L-homoserine + NAD(+) = L-aspartate 4-semialdehyde + NADH + H(+). (2) L-homoserine + NADP(+) = L-aspartate 4-semialdehyde + NADPH + H(+)
- MetA, Homoserine O-succinyltransferase (COG1897; EC 2.3.1.46): JFY71_RS00140 (WP_243661024.1, 308 aa)
  L-homoserine + succinyl-CoA = O-succinyl-L-homoserine + CoA
- MET17, O-acetylhomoserine sulfhydrylase (COG2873; EC 2.5.1.49): JFY71_RS06515 (WP_243660015.1, 420 aa)
  O-acetyl-L-homoserine + methanethiol = L-methionine + acetate + H(+)
- MetH1, Methionine synthase I (cobalamin-dependent), methyltransferase domain (COG0646; EC 2.1.1.13): JFY71_RS08085 (WP_243660302.1, 803 aa)
  (6S)-5-methyl-5,6,7,8-tetrahydrofolate + L-homocysteine = (6S)-5,6,7,8-tetrahydrofolate + L-methionine
- MetH2, Methionine synthase I, cobalamin-binding domain (COG1410; EC 2.1.1.13): JFY71_RS08085 (WP_243660302.1, 803 aa)
  (6S)-5-methyl-5,6,7,8-tetrahydrofolate + L-homocysteine = (6S)-5,6,7,8-tetrahydrofolate + L-methionine
- MetK, S-adenosylmethionine synthetase (COG0192; EC 2.5.1.6): JFY71_RS08770 (WP_243660429.1, 396 aa)
  L-methionine + ATP + H2O = S-adenosyl-L-methionine + phosphate + diphosphate
Not found in this genome: MetC (COG0626), MET2 (COG2021), MetE (COG0620), MetK2 (COG1812)

Pathway or system: Methionine biosynthesis.
